Spermidine biosynthesis in Stackebrandtia nassauensis DSM 44728

Class: Amine and polyamine biosynthesis. Proteins placed by automatic annotation (unreviewed entries).

Sub-pathway: spermidine from putrescine
Step 1 of 1: spermidine synthase (EC 2.5.1.16). Genes: speE (Snas_0866, D3Q8W8)
  S-adenosyl 3-(methylsulfanyl)propylamine + putrescine = S-methyl-5'-thioadenosine + spermidine + H(+) [RHEA:12721]
